Pyridoxine 5'-phosphate biosynthesis in Streptomyces auratus AGR0001

Class: Cofactor biosynthesis. Proteins placed by automatic annotation (unreviewed entries).

Sub-pathway: pyridoxine 5'-phosphate from D-erythrose 4-phosphate
Step 3 of 5: phosphoserine transaminase (EC 2.6.1.52). Genes: serC (SU9_020390, J2K399)
  4-(phosphooxy)-L-threonine + 2-oxoglutarate = (R)-3-hydroxy-2-oxo-4-phosphooxybutanoate + L-glutamate [RHEA:16573]
  O-phospho-L-serine + 2-oxoglutarate = 3-phosphooxypyruvate + L-glutamate [RHEA:14329]
